Pathway: Selenocompound metabolism - Streptomyces fildesensis DSM 41987
KEGG pathway sfil00450
Organism: Streptomyces fildesensis DSM 41987 (Prokaryotes > Bacteria > Actinomycetota > Kitasatosporales)
Projected from a reference pathway through KEGG orthologs, so not all of it need apply to this organism.
Only part of this genome's gene assignments is listed here.
Class: Metabolism > Metabolism of other amino acids

Reactions:
* Selenate => Adenylyl selenate. ATP + Selenate <=> Diphosphate + Adenylyl selenate (R04929, EC 2.7.7.4). Catalysed by sulfate adenylyltransferase subunit 2: cysD (ACQFX6_29820).
